Gut microbiome atlas model msp_0702: Pentose and glucuronate interconversions
Organism: unclassified Barnesiellaceae (metagenomic species pangenome msp_0702)
13 reactions.
The model file names no subsystems; reactions are grouped by the subsystem or pathway that their identifiers have in BiGG, VMH, KEGG or MetaCyc, so a group may be only a fragment of its pathway.

- H2O + NADP + 2,5-Dioxopentanoate → NADPH + 2-Oxoglutarate + 2 H+ in the cytosol. 2,5-dioxopentanoate:NADP+ 5-oxidoreductase (EC 1.2.1.26), no gene assigned.
- H2O + 2 NAD + UDP-glucose → 2 NADH + 3 H+ + UDPglucuronate in the cytosol. UDPglucose:NAD+ oxidoreductase (EC 1.1.1.22), no gene assigned.
- Xylose ⇌ D-Lyxulose in the cytosol. D-Xylose ketol-isomerase (EC 5.3.1.5), no gene assigned.
- ATP + D-Lyxulose → ADP + D-Xylulose5-phosphate in the cytosol. ATP:D-xylulose 5-phosphotransferase (EC 2.7.1.17), no gene assigned.
- D-Altronate → H2O + 2-keto-3-deoxygluconate in the cytosol. D-Altronate hydro-lyase (EC 4.2.1.7), no gene assigned.
- ATP + L-Lyxulose ⇌ ADP + L-Xylulose 1-phosphate in the cytosol. ATP:L-rhamnulose 1-phosphotransferase (EC 2.7.1.5), no gene assigned.
- NAD + D-Altronate ⇌ NADH + H+ + D-Tagaturonate in the cytosol. D-Altronate:NAD+ 3-oxidoreductase (EC 1.1.1.58), no gene assigned.
- D-Galacturonate ⇌ D-Tagaturonate in the cytosol. D-Galacturonate ketol-isomerase (EC 5.3.1.12), no gene assigned.
- 4-(4-Deoxy-alpha-D-gluc-4-enuronosyl)-D-galacturonate → 2 5-Dehydro-4-deoxy-D-glucuronate in the cytosol. 4-(4-Deoxy-alpha-D-gluc-4-enuronosyl)-D-galacturonate lyase (EC 4.2.2.6), no gene assigned.
- 5-Dehydro-4-deoxy-D-glucuronate ⇌ 2,5-Diketo-3-deoxy-D-gluconate in the cytosol. 5-Dehydro-4-deoxy-D-glucuronate ketol-isomerase (EC 5.3.1.17), no gene assigned.
- NADH + H+ + 2,5-Diketo-3-deoxy-D-gluconate → NAD + 2-keto-3-deoxygluconate in the cytosol. 2-Dehydro-3-deoxy-D-gluconate:NAD+ 5-oxidoreductase (EC 1.1.1.125, 1.1.1.127), no gene assigned.
- D-Mannonate → H2O + 2-keto-3-deoxygluconate in the cytosol. D-mannonate hydro-lyase (EC 4.2.1.8), no gene assigned.
- H2O + Digalacturonate → 2 D-Galacturonate in the cytosol. rxn05122 (EC 3.2.1.67), no gene assigned.